Organism: Moraxella caviae. Proteins placed by automatic annotation (unreviewed entries).

Sub-pathway: CoA from (R)-pantothenate
Step 1 of 5: pantothenate kinase (EC 2.7.1.33). Genes: coaX (B0181_03170, A0A1T0A7M2)
  (R)-pantothenate + ATP = (R)-4'-phosphopantothenate + ADP + H(+) [RHEA:16373]
Step 3 of 5: phosphopantothenoylcysteine decarboxylase (EC 4.1.1.36); phosphopantothenate--cysteine ligase (CTP) (EC 6.3.2.5). Genes: coaBC (B0181_08835, A0A1S9ZX64)
  N-[(R)-4-phosphopantothenoyl]-L-cysteine + H(+) = (R)-4'-phosphopantetheine + CO2 [RHEA:16793]
  (R)-4'-phosphopantothenate + L-cysteine + CTP = N-[(R)-4-phosphopantothenoyl]-L-cysteine + CMP + diphosphate + H(+) [RHEA:19397]
Step 4 of 5: pantetheine-phosphate adenylyltransferase (EC 2.7.7.3). Genes: coaD (B0181_01715, A0A1T0A9C9)
  (R)-4'-phosphopantetheine + ATP + H(+) = 3'-dephospho-CoA + diphosphate [RHEA:19801]
Step 5 of 5: dephospho-CoA kinase (EC 2.7.1.24). Genes: coaE (B0181_01850, A0A1T0A9E7)
  3'-dephospho-CoA + ATP = ADP + CoA + H(+) [RHEA:18245]

Pathway: coenzyme A biosynthesis (cofactor biosynthesis) in Moraxella caviae.
